Glyoxylate and dicarboxylate metabolism in Bacillus fumarioli NBRC 102428
Subsystem of EMBL GEMs Bacillus fumarioli NBRC 102428, a genome-scale metabolic model of Bacillus fumarioli NBRC 102428. It holds 4 reactions and 4 genes.
The model file names no subsystems; reactions are grouped by the subsystem or pathway that their identifiers have in BiGG, VMH, KEGG or MetaCyc, so a group may be only a fragment of its pathway.

- Glycolate + O2 → Glyoxylate + Hydrogen peroxide in the cytosol. Glycolate oxidase (EC 1.1.3.15), encoded by WP_066371103.1.
- Glyoxylate + H2O + NAD+ → 2 H+ + NADH + Oxalate in the cytosol. Glyoxylate oxidase, encoded by WP_066368542.1.
- Glyoxylate + L-Serine ⇌ Glycine + Hydroxypyruvate in the cytosol. Serine-glyoxilate aminotransferase (EC 2.6.1.45), encoded by WP_066368494.1.
- Glycine + H2O + O2 → Glyoxylate + Hydrogen peroxide + Ammonium in the cytosol. Glycine oxidase (EC 1.4.3.19, 1.4.3.3), encoded by WP_066368173.1.